Organism: Microbulbifer thermotolerans. Proteins placed by automatic annotation (unreviewed entries).

Member: cysteine desulfurase (EC 2.8.1.7). Genes: iscS (A3224_11435, A0A143HN24)
  (sulfur carrier)-H + L-cysteine = (sulfur carrier)-SH + L-alanine [RHEA:43892]

Pathway: iron-sulfur cluster biosynthesis (cofactor biosynthesis) in Microbulbifer thermotolerans.
